Protoporphyrin-IX biosynthesis in Marine Group I thaumarchaeote

Class: Porphyrin-containing compound metabolism. Proteins placed by automatic annotation (unreviewed entries).

Sub-pathway: 5-aminolevulinate from L-glutamyl-tRNA(Glu)
Step 1 of 2: glutamyl-tRNA reductase (EC 1.2.1.70). Genes: hemA (HX834_00140, A0A7K4MXE3), hemA (HX834_05545, A0A7K4N1A5)
  (S)-4-amino-5-oxopentanoate + tRNA(Glu) + NADP(+) = L-glutamyl-tRNA(Glu) + NADPH + H(+) [RHEA:12344]
Step 2 of 2: glutamate-1-semialdehyde 2,1-aminomutase (EC 5.4.3.8). Genes: hemL (HX834_05450, A0A7K4N043)
  (S)-4-amino-5-oxopentanoate = 5-aminolevulinate [RHEA:14265]

Sub-pathway: coproporphyrinogen-III from 5-aminolevulinate
Step 1 of 4: porphobilinogen synthase (EC 4.2.1.24). Genes: hemB (HX834_05540, A0A7K4N0M0)
  2 5-aminolevulinate = porphobilinogen + 2 H2O + H(+) [RHEA:24064]
